# Cell cycle organisation > organelle division > plastid division > thylakoid integrity regulatory factor (FZL)

Organism: Helianthus annuus
Source: MapMan bin assignment (PLAZA 5.0)

Genes assigned to this bin (1):
- HanXRQChr10g0282661

Identifier: 13.6.1.7
Parent bin: Cell cycle organisation > organelle division > plastid division
